Organism: Spizellomyces punctatus DAOM BR117. Proteins placed by automatic annotation (unreviewed entries).

Other members. Genes: SPPG_02031 (A0A0L0HPD3)

Pathway: D-erythroascorbate biosynthesis (cofactor biosynthesis) in Spizellomyces punctatus DAOM BR117.
